Organism: Kushneria indalinina DSM 14324. Proteins placed by automatic annotation (unreviewed entries).

Sub-pathway: GMP from guanine
Step 1 of 1: hypoxanthine phosphoribosyltransferase (EC 2.4.2.8); xanthine phosphoribosyltransferase (EC 2.4.2.22). Genes: gpt (C8D72_1077, A0A3D9E056)
  IMP + diphosphate = hypoxanthine + 5-phospho-alpha-D-ribose 1-diphosphate [RHEA:17973]
  GMP + diphosphate = guanine + 5-phospho-alpha-D-ribose 1-diphosphate [RHEA:25424]
  XMP + diphosphate = xanthine + 5-phospho-alpha-D-ribose 1-diphosphate [RHEA:10800]

Pathway: GMP biosynthesis via salvage pathway (purine metabolism) in Kushneria indalinina DSM 14324.
